Glycine biosynthesis in Mucinivorans hirudinis

Class: Amino-acid biosynthesis. Proteins placed by automatic annotation (unreviewed entries).

Sub-pathway: glycine from L-serine
Step 1 of 1: glycine hydroxymethyltransferase (EC 2.1.2.1). Genes: glyA (BN938_2027, A0A060R946)
  (6R)-5,10-methylene-5,6,7,8-tetrahydrofolate + glycine + H2O = (6S)-5,6,7,8-tetrahydrofolate + L-serine [RHEA:15481]
